Thiamine diphosphate biosynthesis in Malassezia restricta CBS 7877

Class: Cofactor biosynthesis. Proteins placed by automatic annotation (unreviewed entries).

Sub-pathway: thiamine phosphate from 4-amino-2-methyl-5-diphosphomethylpyrimidine and 4-methyl-5-(2-phosphoethyl)-thiazole
Step 1 of 1: thiamine phosphate synthase (EC 2.5.1.3); hydroxyethylthiazole kinase (EC 2.7.1.50). Genes: thi4 (DNF11_1291, A0A3G2S2F2)
  2-[(2R,5Z)-2-carboxy-4-methylthiazol-5(2H)-ylidene]ethyl phosphate + 4-amino-2-methyl-5-(diphosphooxymethyl)pyrimidine + 2 H(+) = thiamine phosphate + CO2 + diphosphate [RHEA:47844]
  2-(2-carboxy-4-methylthiazol-5-yl)ethyl phosphate + 4-amino-2-methyl-5-(diphosphooxymethyl)pyrimidine + 2 H(+) = thiamine phosphate + CO2 + diphosphate [RHEA:47848]
  4-methyl-5-(2-phosphooxyethyl)-thiazole + 4-amino-2-methyl-5-(diphosphooxymethyl)pyrimidine + H(+) = thiamine phosphate + diphosphate [RHEA:22328]
  5-(2-hydroxyethyl)-4-methylthiazole + ATP = 4-methyl-5-(2-phosphooxyethyl)-thiazole + ADP + H(+) [RHEA:24212]
